Pathway: Homologous recombination - Agrobacterium radiobacter
KEGG pathway arai03440
Organism: Agrobacterium radiobacter (Prokaryotes > Bacteria > Alphaproteobacteria > Agrobacterium)
Genes are placed on KEGG's reference pathway by orthology. The organism may not use every step.
Only part of this genome's gene assignments is listed here.
Class: Genetic Information Processing > Replication and repair

[Genes]
* pnp (ACN9MK_12990): polyribonucleotide nucleotidyltransferase [K00962; EC 2.7.7.8]
* ruvC (ACN9MK_20345): crossover junction endodeoxyribonuclease RuvC [K01159; EC 3.1.21.10]
* ACN9MK_03440: DnaB-like helicase C-terminal domain-containing protein [K02314; EC 5.6.2.3]
* dnaG (ACN9MK_09125): DNA primase [K02316; EC 2.7.7.101]
* polA (ACN9MK_13120): DNA polymerase I [K02335; EC 2.7.7.7]
* dnaE (ACN9MK_04975): DNA polymerase III subunit alpha [K02337; EC 2.7.7.7]
* dnaN (ACN9MK_14030): DNA polymerase III subunit beta [K02338; EC 2.7.7.7]
* ruvB (ACN9MK_20355): holliday junction DNA helicase RuvB [K03551; EC 5.6.2.4]
* recA (ACN9MK_07715): recombination protein RecA [K03553]
* recX (ACN9MK_18030): regulatory protein [K03565]
* recO (ACN9MK_03780): DNA repair protein RecO (recombination protein O) [K03584]
* recF (ACN9MK_12945): DNA replication and repair protein RecF [K03629]
* recN (ACN9MK_08740): DNA repair protein RecN (Recombination protein N) [K03631]
* recQ (ACN9MK_12890): ATP-dependent DNA helicase RecQ [K03654; EC 5.6.2.4]
* recG (ACN9MK_07275): ATP-dependent DNA helicase RecG [K03655; EC 5.6.2.4]
* recJ (ACN9MK_06315): single-stranded-DNA-specific exonuclease [K07462; EC 3.1.-.-]
* addA (ACN9MK_12710): ATP-dependent helicase/nuclease subunit A [K16898; EC 5.6.2.4, 3.1.-.-]
* addB (ACN9MK_12715): ATP-dependent helicase/nuclease subunit B [K16899; EC 5.6.2.4, 3.1.-.-]
